ecHumanGEM (ecModels, model): genome-scale metabolic model of Homo sapiens

The model has 46274 reactions, 15391 metabolites and 3622 genes. Metabolites by compartment: cytosol 8519, extracellular 1822, mitochondria 1540, endoplasmic reticulum 1452, peroxisome 748, lysosome 573, Golgi apparatus 482, nucleus 253, inner mitochondria 2.

Subsystems (reactions, genes):
- Transport reactions: 8134, 608
- Exchange/demand reactions: 3296, 0
- Reactions with no subsystem: 3223, 3223
- Leukotriene metabolism: 2101, 206
- Arachidonic acid metabolism: 1566, 108
- Estrogen metabolism: 1488, 71
- Isolated: 1445, 981
- Fatty acid oxidation: 1387, 69
- Fatty acid activation (cytosolic): 1286, 17
- Phenylalanine, tyrosine and tryptophan biosynthesis: 1163, 213
- Fatty acid activation (endoplasmic reticular): 1094, 11
- Drug metabolism: 1074, 55
- Xenobiotics metabolism: 1033, 114
- Purine metabolism: 606, 144
- Retinol metabolism: 599, 128
- Bile acid biosynthesis: 567, 97
- Nucleotide metabolism: 564, 160
- Vitamin E metabolism: 518, 55
- Peptide metabolism: 484, 0
- Carnitine shuttle (cytosolic): 444, 3
- Linoleate metabolism: 438, 63
- Acyl-CoA hydrolysis: 431, 8
- Carnitine shuttle (mitochondrial): 431, 8
- Glycerolipid metabolism: 424, 68
- Inositol phosphate metabolism: 418, 108
- Glycerophospholipid metabolism: 404, 114
- Pyrimidine metabolism: 398, 76
- Miscellaneous: 394, 94
- Prostaglandin biosynthesis: 391, 50
- Keratan sulfate biosynthesis: 342, 22
- Beta oxidation of even-chain fatty acids (mitochondrial): 340, 13
- Protein degradation: 326, 21
- Steroid metabolism: 325, 95
- Arginine and proline metabolism: 320, 59
- Carnitine shuttle (endoplasmic reticular): 311, 7
- Sphingolipid metabolism: 310, 134
- Formation and hydrolysis of cholesterol esters: 298, 3
- Eicosanoid metabolism: 294, 43
- Omega-3 fatty acid metabolism: 274, 53
- Lysine metabolism: 260, 52
- Tyrosine metabolism: 244, 60
- N-glycan metabolism: 221, 69
- Protein modification: 211, 207
- Glycosphingolipid metabolism: 210, 79
- Fatty acid biosynthesis: 208, 27
- Omega-6 fatty acid metabolism: 191, 39
- Valine, leucine, and isoleucine metabolism: 189, 74
- Glycolysis / Gluconeogenesis: 181, 81
- Acylglycerides metabolism: 176, 39
- Glycine, serine and threonine metabolism: 174, 58
- Keratan sulfate degradation: 173, 13
- Tricarboxylic acid cycle and glyoxylate/dicarboxylate metabolism: 170, 53
- Glycosphingolipid biosynthesis-lacto and neolacto series: 161, 27
- Chondroitin / heparan sulfate biosynthesis: 151, 44
- Histidine metabolism: 149, 56
- Cysteine and methionine metabolism: 146, 53
- Fatty acid biosynthesis (unsaturated): 144, 15
- Pyruvate metabolism: 141, 51
- Starch and sucrose metabolism: 133, 31
- Chondroitin sulfate degradation: 131, 17
- Androgen metabolism: 125, 23
- Nicotinate and nicotinamide metabolism: 123, 49
- Folate metabolism: 123, 21
- Pentose phosphate pathway: 117, 31
- Propanoate metabolism: 115, 45
- Serotonin and melatonin biosynthesis: 114, 56
- Alanine, aspartate and glutamate metabolism: 98, 40
- Ether lipid metabolism: 95, 48
- Cholesterol metabolism: 91, 30
- Fatty acid elongation (even-chain): 90, 15
- Glutathione metabolism: 88, 33
- Fructose and mannose metabolism: 83, 37
- Glycosphingolipid biosynthesis-ganglio series: 81, 25
- Vitamin D metabolism: 80, 10
- Beta oxidation of even-chain fatty acids (peroxisomal): 74, 9
- Biopterin metabolism: 73, 12
- Blood group biosynthesis: 70, 16
- Metabolism of other amino acids: 69, 29
- Galactose metabolism: 67, 29
- O-glycan metabolism: 67, 33
- Pool reactions: 67, 19
- Amino sugar and nucleotide sugar metabolism: 66, 32
- Beta oxidation of odd-chain fatty acids (mitochondrial): 64, 12
- Pantothenate and CoA biosynthesis: 60, 15
- Glycosylphosphatidylinositol (GPI)-anchor biosynthesis: 59, 28
- Beta oxidation of unsaturated fatty acids (n-9) (peroxisomal): 58, 9
- Bile acid recycling: 57, 16
- Beta oxidation of phytanic acid (peroxisomal): 56, 24
- Fatty acid elongation (odd-chain): 52, 15
- Tryptophan metabolism: 51, 24
- Beta oxidation of unsaturated fatty acids (n-9) (mitochondrial): 48, 14
- Cholesterol biosynthesis 1 (Bloch pathway): 48, 21
- Beta-alanine metabolism: 47, 21
- Fatty acid biosynthesis (even-chain): 47, 5
- Beta oxidation of poly-unsaturated fatty acids (mitochondrial): 47, 11
- Beta oxidation of di-unsaturated fatty acids (n-6) (mitochondrial): 46, 16
- Phosphatidylinositol phosphate metabolism: 43, 22
- Porphyrin metabolism: 41, 21
- Beta oxidation of unsaturated fatty acids (n-7) (mitochondrial): 40, 14
- Heparan sulfate degradation: 39, 13
- Fatty acid desaturation (even-chain): 38, 6
- Glucocorticoid biosynthesis: 36, 8
- Oxidative phosphorylation: 35, 99
- Butanoate metabolism: 34, 20
- Pentose and glucuronate interconversions: 32, 14
- C5-branched dibasic acid metabolism: 30, 3
- Beta oxidation of di-unsaturated fatty acids (n-6) (peroxisomal): 30, 11
- Cholesterol biosynthesis 3 (Kandustch-Russell pathway): 30, 9
- Fatty acid biosynthesis (odd-chain): 29, 1
- Protein assembly: 25, 13
- Ascorbate and aldarate metabolism: 25, 9
- Carnitine shuttle (peroxisomal): 22, 7
- Aminoacyl-tRNA biosynthesis: 21, 21
- Sulfur metabolism: 20, 11
- Vitamin B6 metabolism: 20, 8
- Terpenoid backbone biosynthesis: 19, 14
- Artificial reactions: 19, 0
- Beta oxidation of branched-chain fatty acids (mitochondrial): 19, 10
- Glycosphingolipid biosynthesis-globo series: 19, 15
- Vitamin A metabolism: 18, 8
- Riboflavin metabolism: 17, 13
- ROS detoxification: 14, 4
- Biotin metabolism: 14, 3
- Vitamin B12 metabolism: 14, 2
- Phenylalanine metabolism: 13, 3
- Dietary fiber binding: 12, 0
- Lipoic acid metabolism: 12, 4
- Beta oxidation of unsaturated fatty acids (n-7) (peroxisomal): 12, 9
- Ubiquinone synthesis: 10, 3
- Thiamine metabolism: 9, 6
- Heme degradation: 6, 3
- Fatty acid desaturation (odd-chain): 6, 2
- Vitamin C metabolism: 5, 3
- CoA synthesis: 4, 2
- Heme synthesis: 4, 2
- Cholesterol biosynthesis 2: 4, 3
- Alkaloids biosynthesis: 3, 0
- Urea cycle: 3, 1
- Hippurate metabolism: 2, 0
- Vitamin B2 metabolism: 2, 2
- Beta oxidation of odd-chain fatty acids (peroxisomal): 1, 0
- CoA catabolism: 1, 0
- Triacylglycerol synthesis: 1, 0

Biomass reaction biomass_components: alanine [cytosol] + arginine [cytosol] + asparagine [cytosol] + aspartate [cytosol] + cholesterol [cytosol] + cholesterol-ester pool [endoplasmic reticulum] + CL pool [cytosol] + cysteine [cytosol] + DNA [nucleus] + DNA-5-methylcytosine [nucleus] + glutamate [cytosol] + glutamine [cytosol] + glycine [cytosol] + histidine [cytosol] + isoleucine [cytosol] + leucine [cytosol] + lipid droplet [cytosol] + lysine [cytosol] + methionine [cytosol] + phenylalanine [cytosol] + phosphatidate-LD-TAG pool [cytosol] + PI pool [cytosol] + proline [cytosol] + RNA [cytosol] + serine [cytosol] + SM pool [cytosol] + threonine [cytosol] + tryptophan [cytosol] + tyrosine [cytosol] + valine [cytosol] + glycogen [cytosol] + cofactors and vitamins [cytosol] => biomass [cytosol]

Biomass reaction Generic Human Biomass Reaction: 0.505626 alanine [cytosol] + 0.35926 arginine [cytosol] + 0.279425 asparagine [cytosol] + 0.352607 aspartate [cytosol] + 20.7045 ATP [cytosol] + 0.020401 cholesterol [cytosol] + 0.011658 CL pool [cytosol] + 0.039036 CTP [cytosol] + 0.046571 cysteine [cytosol] + 0.013183 dATP [nucleus] + 0.009442 dCTP [nucleus] + 0.009898 dGTP [nucleus] + 0.013091 dTTP [nucleus] + 0.275194 glucose-6-phosphate [cytosol] + 0.385872 glutamate [cytosol] + 0.325996 glutamine [cytosol] + 0.538891 glycine [cytosol] + 0.036117 GTP [cytosol] + 20.6508 H2O [cytosol] + 0.126406 histidine [cytosol] + 0.286078 isoleucine [cytosol] + 0.545544 leucine [cytosol] + 0.592114 lysine [cytosol] + 0.153018 methionine [cytosol] + 0.154463 PC-LD pool [cytosol] + 0.055374 PE-LD pool [cytosol] + 0.259466 phenylalanine [cytosol] + 0.023315 PI pool [cytosol] + 0.412484 proline [cytosol] + 0.005829 PS-LD pool [cytosol] + 0.392525 serine [cytosol] + 0.017486 SM pool [cytosol] + 0.31269 threonine [cytosol] + 0.013306 tryptophan [cytosol] + 0.159671 tyrosine [cytosol] + 0.053446 UTP [cytosol] + 0.352607 valine [cytosol] + 0.002914 PG-CL pool [cytosol] => 20.6508 ADP [cytosol] + 20.6508 H+ [cytosol] + 20.6508 Pi [cytosol] + biomass [cytosol]